DUMP biosynthesis in Aureimonas fodinaquatilis

Class: Pyrimidine metabolism. Proteins placed by automatic annotation (unreviewed entries).

Sub-pathway: dUMP from dCTP (dUTP route)
Step 2 of 2: dUTP diphosphatase (EC 3.6.1.23). Genes: dut (FPY71_00650, A0A5B0DZ66)
  dUTP + H2O = dUMP + diphosphate + H(+) [RHEA:10248]
